A KEGG organism pathway
Organism: Geoalkalibacter halelectricus (Prokaryotes > Bacteria > Thermodesulfobacteriota > Geoalkalibacter)
The steps and any description are KEGG's general ones. This genome's genes are matched to them by orthology.

Genes:
L9S41_00260: hypothetical protein [K02342; EC 2.7.7.7]
L9S41_10800: 3'-5' exonuclease [K02342; EC 2.7.7.7]
dnaE (L9S41_10460): DNA polymerase III subunit alpha [K02337; EC 2.7.7.7]
L9S41_10980: DNA polymerase III subunit alpha [K02337; EC 2.7.7.7]
dnaX (L9S41_11500): DNA polymerase III subunit gamma/tau [K02343; EC 2.7.7.7]
holB (L9S41_03220): DNA polymerase III subunit delta' [K02341; EC 2.7.7.7]
holA (L9S41_03305): DNA polymerase III subunit delta [K02340; EC 2.7.7.7]
L9S41_08175: DNA polymerase III subunit chi [K02339; EC 2.7.7.7]
dnaN (L9S41_10120): DNA polymerase III subunit beta [K02338; EC 2.7.7.7]
dnaB (L9S41_07680): replicative DNA helicase [K02314; EC 5.6.2.3]
dnaG (L9S41_08605): DNA primase [K02316; EC 2.7.7.101]
L9S41_05265: single-stranded DNA-binding protein [K03111]
rnhA (L9S41_01085): ribonuclease HI [K03469; EC 3.1.26.4]
L9S41_00435: ribonuclease HII [K03470; EC 3.1.26.4]
polA (L9S41_15520): DNA polymerase I [K02335; EC 2.7.7.7]
ligA (L9S41_00410): NAD-dependent DNA ligase LigA [K01972; EC 6.5.1.2]

Name of this pathway: DNA replication - Geoalkalibacter halelectricus
KEGG pathway ghc03030
Class: Genetic Information Processing > Replication and repair

A complex network of interacting proteins and enzymes is required for DNA replication. Generally, DNA replication follows a multistep enzymatic pathway. At the DNA replication fork, a DNA helicase (DnaB or MCM complex) precedes the DNA synthetic machinery and unwinds the duplex parental DNA in cooperation with the SSB or RPA. On the leading strand, replication occurs continuously in a 5 to 3 direction, whereas on the lagging strand, DNA replication occurs discontinuously by synthesis and joining of short Okazaki fragments. In prokaryotes, the leading strand replication apparatus consists of a DNA polymerase (pol III core), a sliding clamp (beta), and a clamp loader (gamma delta complex). The DNA primase (DnaG) is needed to form RNA primers. Normally, during replication of the lagging-strand DNA template, an RNA primer is removed either by an RNase H or by the 5 to 3 exonuclease activity of DNA pol I, and the DNA ligase joins the Okazaki fragments. In eukaryotes, three DNA polymerases (alpha, delta, and epsilon) have been identified. DNA primase forms a permanent complex with DNA polymerase alpha. PCNA and RFC function as a clamp and a clamp loader. FEN 1 and RNase H1 remove the RNA from the Okazaki fragments and DNA ligase I joins the DNA.
